Pathway: Ribosome - Flavobacterium capsici
KEGG pathway fcj03010
Organism: Flavobacterium capsici (Prokaryotes > Bacteria > Bacteroidota > Flavobacterium)
Genes are placed on KEGG's reference pathway by orthology. The organism may not use every step.
Only part of this genome's gene assignments is listed here.
Class: Genetic Information Processing > Translation

Genes:
- rplA (RN605_07000): large subunit ribosomal protein L1 [K02863]
- rplJ (RN605_06995): large subunit ribosomal protein L10 [K02864]
- rplK (RN605_07005): large subunit ribosomal protein L11 [K02867]
- rplN (RN605_12755): large subunit ribosomal protein L14 [K02874]
- rplO (RN605_12800): large subunit ribosomal protein L15 [K02876]
- rplP (RN605_12740): large subunit ribosomal protein L16 [K02878]
- rplQ (RN605_12840): large subunit ribosomal protein L17 [K02879]
- rplR (RN605_12785): large subunit ribosomal protein L18 [K02881]
- rplT (RN605_04990): large subunit ribosomal protein L20 [K02887]
- rplU (RN605_08835): large subunit ribosomal protein L21 [K02888]
- rplV (RN605_12730): large subunit ribosomal protein L22 [K02890]
- rplW (RN605_12715): large subunit ribosomal protein L23 [K02892]
- rplX (RN605_12760): large subunit ribosomal protein L24 [K02895]
- RN605_11000: 50S ribosomal protein L25/general stress protein Ctc [K02897]
- rpmA (RN605_08830): large subunit ribosomal protein L27 [K02899]
- rpmB (RN605_06340): large subunit ribosomal protein L28 [K02902]
- rpmC (RN605_12745): large subunit ribosomal protein L29 [K02904]
- rplC (RN605_12705): large subunit ribosomal protein L3 [K02906]
- rpmD (RN605_12795): large subunit ribosomal protein L30 [K02907]
- rpmF (RN605_09740): large subunit ribosomal protein L32 [K02911]
- rpmG (RN605_06335): large subunit ribosomal protein L33 [K02913]
- rpmH (RN605_06630): large subunit ribosomal protein L34 [K02914]
- rpmI (RN605_04985): large subunit ribosomal protein L35 [K02916]
- ykgO (RN605_12815): large subunit ribosomal protein L36 [K02919]
- rplE (RN605_12765): large subunit ribosomal protein L5 [K02931]
- rplL (RN605_06990): large subunit ribosomal protein L7/L12 [K02935]
- rplI (RN605_03190): large subunit ribosomal protein L9 [K02939]
- rpsA (RN605_04885): small subunit ribosomal protein S1 [K02945]
- rpsK (RN605_12825): small subunit ribosomal protein S11 [K02948]
- rpsL (RN605_12685): small subunit ribosomal protein S12 [K02950]
- rpsM (RN605_12820): small subunit ribosomal protein S13 [K02952]
- rpsN (RN605_12770): small subunit ribosomal protein S14 [K02954]
- rpsO (RN605_07620): small subunit ribosomal protein S15 [K02956]
- rpsQ (RN605_12750): small subunit ribosomal protein S17 [K02961]
- rpsR (RN605_03195): small subunit ribosomal protein S18 [K02963]
- rpsS (RN605_12725): small subunit ribosomal protein S19 [K02965]
- rpsB (RN605_08725): small subunit ribosomal protein S2 [K02967]
- rpsU (RN605_07055): small subunit ribosomal protein S21 [K02970]
- rpsC (RN605_12735): small subunit ribosomal protein S3 [K02982]
- rpsD (RN605_12830): small subunit ribosomal protein S4 [K02986]
- rpsE (RN605_12790): small subunit ribosomal protein S5 [K02988]
- rpsF (RN605_03200): small subunit ribosomal protein S6 [K02990]
- rpsG (RN605_12690): small subunit ribosomal protein S7 [K02992]
- rpsH (RN605_12775): small subunit ribosomal protein S8 [K02994]
- rpsI (RN605_08720): small subunit ribosomal protein S9 [K02996]
